Organism: Homo sapiens
Modification: phosphorylation
Evidence: text mining, prediction, high-throughput screens or automatic expansion of pathway diagrams; not curated as such by hand; the effect may be indirect

Proteins and sites reported downstream:
- CHEK1: Ser345 [REACH; PMID 33854232]

Upstream protein: AMBRA1
Protein name: Activating molecule in BECN1-regulated autophagy protein 1